One subsystem of EMBL GEMs Actinomadura latina NBRC 106108, a genome-scale metabolic model of Actinomadura latina NBRC 106108: 3 reactions and 4 genes.
The model file names no subsystems; reactions are grouped by the subsystem or pathway that their identifiers have in BiGG, VMH, KEGG or MetaCyc, so a group may be only a fragment of its pathway.

1. Beta-glucosidase, EC 3.2.1.74
   H2O + Cellobiose => 2 D-Glucose  (cytosol)
   Genes: WP_067631389.1 or WP_067637227.1

2. Alpha glucosidase, EC 3.2.1.20
   H2O + Maltose => 2 D-Glucose  (cytosol)
   Genes: WP_067636545.1

3. Maltose phosphorylase, EC 2.4.1.8
   Maltose + Phosphate => D-Glucose + Beta D Glucose 1 phosphate  (cytosol)
   Genes: WP_067630830.1

Subsystem: Starch and sucrose metabolism